# GnRH secretion - Mandrillus leucophaeus (drill)
KEGG pathway mleu04929
Organism: Mandrillus leucophaeus (drill) (Eukaryotes > Animals > Mammals > Primates)
The steps and any description are KEGG's general ones. This genome's genes are matched to them by orthology.
Class: Organismal Systems > Endocrine system

[Interactions and regulation (reference wiring, genes placed by orthology)]
CACNA1G/CACNA1H/CACNA1I is linked to TRPC1/TRPC4/TRPC5 (relation type not given).
GABBR1/GABBR2 is linked to KCNJ11 group (KCNJ11, KCNJ3, KCNJ9, KCNJ5, 105542557 [KCNJ6]) (relation type not given).
GNAQ/GNA11 is linked to PLCB2 group (PLCB2, PLCB3, PLCB1, PLCB4) (relation type not given).
PLCB2 group is linked to Diacylglycerol and D-myo-Inositol 1,4,5-trisphosphate (relation type not given).
Diacylglycerol is linked to PRKCA/PRKCB/PRKCG, TRPC1/TRPC4/TRPC5 and KCNJ11 group (relation type not given).
PRKCA/PRKCB/PRKCG is linked to HRAS/KRAS/NRAS and KCNN1 group (KCNN1, KCNN2, KCNN3, KCNN4) (relation type not given).
HRAS/KRAS/NRAS is linked to RAF1 (relation type not given).
RAF1 is linked to MAP2K1/MAP2K2 (relation type not given).
MAP2K1/MAP2K2 is linked to MAPK3/MAPK1 (relation type not given).
MAPK3/MAPK1 is linked to GNRH1/GNRH2 (relation type not given).
D-myo-Inositol 1,4,5-trisphosphate is linked to ITPR1/ITPR2/ITPR3 (relation type not given).
ITPR1/ITPR2/ITPR3 is linked to Calcium cation (relation type not given).
Calcium cation is linked to PRKCA/PRKCB/PRKCG (relation type not given).
Estradiol-17beta is linked to KISS1 (relation type not given).
Testosterone is linked to KISS1 (relation type not given).
ARRB2/ARRB1 is linked to MAPK3/MAPK1 (relation type not given).
Estradiol-17beta is linked to ESR2 and 105537862 [GPER1]/105537874 [GPER1] (relation type not given).
ESR2 is linked to CACNA1G, CACNA1H and CACNA1I (relation type not given).
PIK3R3 group (PIK3R3, PIK3R1, PIK3R2, PIK3CA, PIK3CD, PIK3CB) is linked to AKT3/AKT1/AKT2 (relation type not given).
AKT3/AKT1/AKT2 is linked to GNRH1/GNRH2 (relation type not given).

[Genes]
PIK3CA (105539923): phosphatidylinositol 4,5-bisphosphate 3-kinase catalytic subunit alpha isoform [K00922; EC 2.7.1.153]
PIK3CD (105549588): phosphatidylinositol 4,5-bisphosphate 3-kinase catalytic subunit delta isoform [K00922; EC 2.7.1.153]
PIK3CB (105552763): phosphatidylinositol 4,5-bisphosphate 3-kinase catalytic subunit beta isoform [K00922; EC 2.7.1.153]
PIK3R3 (105531763): phosphatidylinositol 3-kinase regulatory subunit gamma isoform X1 [K02649]
PIK3R1 (105543389): phosphatidylinositol 3-kinase regulatory subunit alpha isoform X1 [K02649]
PIK3R2 (105547376): phosphatidylinositol 3-kinase regulatory subunit beta [K02649]
PRKCA (105548239): protein kinase C alpha type [K02677; EC 2.7.11.13]
HRAS (105549333): GTPase HRas isoform X1 [K02833]
105537862: G-protein coupled estrogen receptor 1 [K04246]
105537874: G-protein coupled estrogen receptor 1-like [K04246]
RAF1 (105542175): RAF proto-oncogene serine/threonine-protein kinase isoform X1 [K04366; EC 2.7.11.1]
MAP2K1 (105530797): dual specificity mitogen-activated protein kinase kinase 1 [K04368; EC 2.7.12.2]
MAP2K2 (105530027): dual specificity mitogen-activated protein kinase kinase 2 [K04369; EC 2.7.12.2]
MAPK3 (105541405): mitogen-activated protein kinase 3 isoform X1 [K04371; EC 2.7.11.24]
MAPK1 (105544764): mitogen-activated protein kinase 1 [K04371; EC 2.7.11.24]
ARRB2 (105539985): beta-arrestin-2 [K04439]
ARRB1 (105555216): beta-arrestin-1 [K04439]
AKT3 (105540494): RAC-gamma serine/threonine-protein kinase isoform X1 [K04456; EC 2.7.11.1]
AKT1 (105541755): RAC-alpha serine/threonine-protein kinase [K04456; EC 2.7.11.1]
AKT2 (105542359): RAC-beta serine/threonine-protein kinase [K04456; EC 2.7.11.1]
GABBR1 (105548308): gamma-aminobutyric acid type B receptor subunit 1 isoform X1 [K04615]
GABBR2 (105549294): gamma-aminobutyric acid type B receptor subunit 2 [K04615]
GNAQ (105542500): guanine nucleotide-binding protein G(q) subunit alpha [K04634]
GNA11 (105530008): guanine nucleotide-binding protein subunit alpha-11 [K04635]
CACNA1C (105529889): voltage-dependent L-type calcium channel subunit alpha-1C isoform X1 [K04850]
CACNA1D (105543978): voltage-dependent L-type calcium channel subunit alpha-1D isoform X1 [K04851]
CACNA1F (105547696): voltage-dependent L-type calcium channel subunit alpha-1F [K04853]
CACNA1G (105553334): voltage-dependent T-type calcium channel subunit alpha-1G [K04854]
CACNA1H (105529713): voltage-dependent T-type calcium channel subunit alpha-1H [K04855]
CACNA1I (105539017): voltage-dependent T-type calcium channel subunit alpha-1I [K04856]
CACNA1S (105547155): voltage-dependent L-type calcium channel subunit alpha-1S [K04857]
KCNN1 (105547569): potassium intermediate/small conductance calcium-activated channel subfamily N member 1 [K04942]
KCNN2 (105532893): potassium intermediate/small conductance calcium-activated channel subfamily N member 2 [K04943]
KCNN3 (105544820): potassium intermediate/small conductance calcium-activated channel subfamily N member 3 [K04944]
KCNN4 (105552163): potassium intermediate/small conductance calcium-activated channel subfamily N member 4 [K04945]
HCN1 (105532545): hyperpolarization activated cyclic nucleotide-gated potassium channel 1 [K04954]
HCN2 (105548840): hyperpolarization activated cyclic nucleotide-gated potassium channel 2 [K04955]
HCN3 (105544868): hyperpolarization activated cyclic nucleotide-gated potassium channel 3 [K04956]
ITPR1 (105528641): inositol 1,4,5-trisphosphate receptor type 1 [K04958]
ITPR2 (105555461): inositol 1,4,5-trisphosphate receptor type 2 [K04959]
ITPR3 (105544182): inositol 1,4,5-trisphosphate receptor type 3 isoform X1 [K04960]
TRPC1 (105554707): transient receptor potential cation channel subfamily C member 1 [K04964]
TRPC4 (105548787): transient receptor potential cation channel subfamily C member 4 [K04967]
TRPC5 (105542804): transient receptor potential cation channel subfamily C member 5 [K04968]
KCNJ3 (105548107): G protein-activated inward rectifier potassium channel 1 isoform X1 [K04997]
KCNJ5 (105528620): G protein-activated inward rectifier potassium channel 4 isoform X1 [K04999]
105542557: G protein-activated inward rectifier potassium channel 2 [K05000]
KCNJ9 (105532278): G protein-activated inward rectifier potassium channel 3 [K05002]
KCNJ11 (105548763): potassium inwardly-rectifying channel subfamily J member 11 [K05004]
GNRH1 (105531043): gonadotropin-releasing hormone [K05252]
GNRH2 (105535577): gonadotropin-releasing hormone [K05252]
PLCB2 (105546224): 1-phosphatidylinositol 4,5-bisphosphate phosphodiesterase beta-2 [K05858; EC 3.1.4.11]
PLCB3 (105549095): 1-phosphatidylinositol 4,5-bisphosphate phosphodiesterase beta-3 isoform X1 [K05858; EC 3.1.4.11]
PLCB1 (105552818): 1-phosphatidylinositol 4,5-bisphosphate phosphodiesterase beta-1 [K05858; EC 3.1.4.11]
PLCB4 (105553023): 1-phosphatidylinositol 4,5-bisphosphate phosphodiesterase beta-4 [K05858; EC 3.1.4.11]
SPP1 (105547229): osteopontin isoform X1 [K06250]
KRAS (105550009): GTPase KRas [K07827]
NRAS (105554356): GTPase NRas isoform X1 [K07828]
LHB (105539165): lutropin subunit beta [K08521]
CGA (105545831): glycoprotein hormones alpha chain isoform X1 [K08522]
ESR2 (105538440): estrogen receptor beta isoform X1 [K08551]
PRKCB (105545146): protein kinase C beta type [K19662; EC 2.7.11.13]
PRKCG (105539692): protein kinase C gamma type [K19663; EC 2.7.11.13]
KISS1 (105547060): metastasis-suppressor KiSS-1 [K23140]
